Organism: Lactuca sativa

Inferred computationally, by protein orthology, from the curated rice pathway; names of forms and residue numbers follow that pathway's proteins.

Steps (the source gives no order; links and order are inferred where one step's product is used by another):

1. IAA efflux into nucleus
Inputs: PIN/IAA [cytosol]
Outputs: IAA [nucleoplasm]
Where:
  PIN/IAA = complex of PIN protein, IAA
  PIN protein = any of gene-LSAT_2X14960, gene-LSAT_5X155800, Homologues of PIN 3a (LOC_OS01G45550)
  Homologues of PIN 3a (LOC_OS01G45550) = any of gene-LSAT_8X44041, gene-LSAT_3X54900, gene-LSAT_4X14360
  IAA = indole-3-acetic acid
Followed by: step 2

2. TIRI-IAA-AUX/IAA interaction (Auxin binds TIR1 and Aux/IAA)
Inputs: IAA + AUX/IAA protein + TIR1/AFB like
Outputs: TIR1-IAA-AUX/IAA complex
Location: nucleoplasm
Where:
  AUX/IAA protein = any of Homologues of IAA/AUX (LOC_Os06g22870), Homologues of OsIAA10 - Auxin-responsive Aux/IAA gene family member (LOC_OS02G57250), Homologues of OsIAA11, Homologues of OsIAA17 - Auxin-responsive Aux/IAA gene family member (LOC_OS05G14180), gene-LSAT_4X98481, gene-LSAT_7X44161
  Homologues of IAA/AUX (LOC_Os06g22870) = any of gene-LSAT_8X95700, gene-LSAT_4X101421, gene-LSAT_7X41401, gene-LSAT_1X35400, gene-LSAT_5X134641
  Homologues of OsIAA10 - Auxin-responsive Aux/IAA gene family member (LOC_OS02G57250) = any of gene-LSAT_8X91000, gene-LSAT_9X11520, gene-LSAT_1X75561
  Homologues of OsIAA11 = any of gene-LSAT_5X66981, gene-LSAT_9X10001, gene-LSAT_3X125741
  Homologues of OsIAA17 - Auxin-responsive Aux/IAA gene family member (LOC_OS05G14180) = any of gene-LSAT_8X95700, gene-LSAT_4X101421, gene-LSAT_7X41401, gene-LSAT_1X35400, gene-LSAT_5X134641
  TIR1/AFB like = any of gene-LSAT_1X2380, Homologues of TIR1, gene-LSAT_9X33341
  Homologues of TIR1 = any of gene-LSAT_9X4820, gene-LSAT_5X188920, gene-LSAT_8X54220, gene-LSAT_0X45201
  TIR1-IAA-AUX/IAA complex = complex of AUX/IAA protein, TIR1/AFB like, IAA
Followed by: step 3

3. Ubiquitination and degradation of AUX/IAA
Inputs: TIR1-IAA-AUX/IAA complex
Location: nucleoplasm

4. ARF inactivation by AUX/IAA
Inputs: ARF + AUX/IAA protein
Outputs: AUX/IAA-ARF complex
Location: nucleoplasm
Where:
  ARF = any of Homologues of ARF (LOC_Os11g32110), Homologues of ARF (LOC_Os10g33940), gene-LSAT_7X27300, Homologues of ARF (LOC_Os06g09660), Homologues of ARF15, gene-LSAT_2X72540, Homologues of ARF (LOC_Os04g56850), Homologues of auxin response factor (LOC_OS01G70270), gene-LSAT_7X74681
  Homologues of ARF (LOC_Os11g32110) = any of gene-LSAT_1X32200, gene-LSAT_5X9980
  Homologues of ARF (LOC_Os10g33940) = any of gene-LSAT_9X69060, gene-LSAT_8X20161, gene-LSAT_2X112381, gene-LSAT_6X30741
  Homologues of ARF (LOC_Os06g09660) = any of gene-LSAT_7X35261, gene-LSAT_5X139420
  Homologues of ARF15 = any of gene-LSAT_7X22140, gene-LSAT_4X51680
  Homologues of ARF (LOC_Os04g56850) = any of gene-LSAT_2X12381, gene-LSAT_9X46321
  Homologues of auxin response factor (LOC_OS01G70270) = any of gene-LSAT_1X32200, gene-LSAT_5X9980
  AUX/IAA-ARF complex = complex of ARF, AUX/IAA protein

5. Clathrin-mediated endocytosis of PIN protein
Inputs: PIN [plasma membrane]
Outputs: PIN protein [endosome]
Where:
  PIN = any of gene-LSAT_2X14960, gene-LSAT_5X155800, Homologues of PIN 3a (LOC_OS01G45550)

Members (39): gene-LSAT_0X45201, gene-LSAT_1X2380, gene-LSAT_1X32200, gene-LSAT_1X35400, gene-LSAT_1X75561, gene-LSAT_2X112381, gene-LSAT_2X12381, gene-LSAT_2X14960, gene-LSAT_2X72540, gene-LSAT_3X125741, gene-LSAT_3X54900, gene-LSAT_4X101421, gene-LSAT_4X14360, gene-LSAT_4X51680, gene-LSAT_4X98481, gene-LSAT_5X134641, gene-LSAT_5X139420, gene-LSAT_5X155800, gene-LSAT_5X188920, gene-LSAT_5X66981, gene-LSAT_5X9980, gene-LSAT_6X30741, gene-LSAT_7X22140, gene-LSAT_7X27300, gene-LSAT_7X35261, gene-LSAT_7X41401, gene-LSAT_7X44161, gene-LSAT_7X74681, gene-LSAT_8X20161, gene-LSAT_8X44041, gene-LSAT_8X54220, gene-LSAT_8X91000, gene-LSAT_8X95700, gene-LSAT_9X10001, gene-LSAT_9X11520, gene-LSAT_9X33341, gene-LSAT_9X46321, gene-LSAT_9X4820, gene-LSAT_9X69060

Pathway: Auxin signalling
Plant Reactome R-LSA-5608118; GO: auxin-activated signaling pathway (GO:0009734)

Parent pathway: Hormone signaling, transport, and metabolism; Regulation of seed size